UDP-N-acetyl-alpha-D-glucosamine biosynthesis in Pseudothioclava arenosa

Class: Nucleotide-sugar biosynthesis. Proteins placed by automatic annotation (unreviewed entries).

Sub-pathway: UDP-N-acetyl-alpha-D-glucosamine from N-acetyl-alpha-D-glucosamine 1-phosphate
Step 1 of 1: UDP-N-acetylglucosamine diphosphorylase (EC 2.7.7.23); glucosamine-1-phosphate N-acetyltransferase (EC 2.3.1.157). Genes: glmU (CLN94_03590, A0A2A4CTI5)
  N-acetyl-alpha-D-glucosamine 1-phosphate + UTP + H(+) = UDP-N-acetyl-alpha-D-glucosamine + diphosphate [RHEA:13509]
  alpha-D-glucosamine 1-phosphate + acetyl-CoA = N-acetyl-alpha-D-glucosamine 1-phosphate + CoA + H(+) [RHEA:13725]
